One subsystem of EMBL GEMs Sphingomonas haloaromaticamans P3, a genome-scale metabolic model of Sphingomonas haloaromaticamans P3: 78 reactions and 4 genes.
The model file names no subsystems; reactions are grouped by the subsystem or pathway that their identifiers have in BiGG, VMH, KEGG or MetaCyc, so a group may be only a fragment of its pathway.

1. 4-hydroxy-benzyl alcohol transport via diffusion (extracellular to periplasm)
   4-Hydroxy-benzyl alcohol [extracellular space] ⇌ 4-Hydroxy-benzyl alcohol [periplasm]
   Genes: WP_015457494.1

2. N-Acetyl-D-glucosamine transport via diffusion (extracellular to periplasm)
   N-Acetyl-D-glucosamine [extracellular space] ⇌ N-Acetyl-D-glucosamine [periplasm]

3. Acetate transport via diffusion (extracellular to periplasm)
   Acetate [extracellular space] ⇌ Acetate [periplasm]
   Genes: WP_015457494.1

4. Agmatine transport via diffusion (extracellular to periplasm)
   Agmatine [extracellular space] ⇌ Agmatine [periplasm]

5. Alpha-ketoglutarate transport via diffusion (extracellular to periplasm)
   2-Oxoglutarate [extracellular space] ⇌ 2-Oxoglutarate [periplasm]

6. Arsenite transport via diffusion (extracellular to periplasm)
   Arsenite [extracellular space] ⇌ Arsenite [periplasm]

7. L-aspartate transport via diffusion (extracellular to periplasm)
   L-Aspartate [extracellular space] ⇌ L-Aspartate [periplasm]

8. Butanesulfonate transport via diffusion (extracellular to periplasm)
   Butanesulfonate [extracellular space] ⇌ Butanesulfonate [periplasm]
   Genes: WP_015457494.1

9. Butyrate transport via diffusion (extracellular to periplasm)
   Butyrate (n-C4:0) [extracellular space] ⇌ Butyrate (n-C4:0) [periplasm]
   Genes: WP_015457494.1

10. Calcium (Ca+2) transport via diffusion (extracellular to periplasm), EC 3.6.3.8
   Calcium [extracellular space] ⇌ Calcium [periplasm]
   Genes: WP_015457494.1

11. Cadmium (Cd+2) transport via diffusion (extracellular to periplasm)
   Cadmium [extracellular space] ⇌ Cadmium [periplasm]
   Genes: WP_015457494.1

12. Chloride (Cl-1) transport via diffusion (extracellular to periplasm)
   Chloride [extracellular space] ⇌ Chloride [periplasm]
   Genes: WP_015457494.1

13. CO2 transport via diffusion (extracellular to periplasm)
   CO2 [extracellular space] ⇌ CO2 [periplasm]
   Genes: WP_015457494.1

14. Cobalt (Co+2) transport via diffusion (extracellular to periplasm)
   Co2+ [extracellular space] ⇌ Co2+ [periplasm]
   Genes: WP_015457494.1

15. Copper (Cu+2) transport via diffusion (extracellular to periplasm)
   Cu2+ [extracellular space] ⇌ Cu2+ [periplasm]
   Genes: WP_015457494.1

16. Copper (Cu+1) transport via diffusion (extracellular to periplasm)
   Cu+ [extracellular space] ⇌ Cu+ [periplasm]
   Genes: WP_015457494.1

17. D-Alanine transport via diffusion (extracellular to periplasm)
   D-Alanine [extracellular space] ⇌ D-Alanine [periplasm]

18. D-arabinose transport via diffusion (extracellular to periplasm)
   D Arabinose [extracellular space] ⇌ D Arabinose [periplasm]
   Genes: WP_070934120.1

19. Decanoate transport via diffusion (extracellular to periplasm)
   Decanoate (n-C10:0) [extracellular space] ⇌ Decanoate (n-C10:0) [periplasm]

20. Ethanesulfonate transport via diffusion (extracellular to periplasm)
   Ethanesulfonate [extracellular space] ⇌ Ethanesulfonate [periplasm]
   Genes: WP_015457494.1

21. Ethanol transport via diffusion (extracellular to periplasm)
   Ethanol [extracellular space] ⇌ Ethanol [periplasm]
   Genes: WP_015457494.1

22. Iron (II) transport via diffusion (extracellular to periplasm)
   Fe2+ [extracellular space] ⇌ Fe2+ [periplasm]
   Genes: WP_015457494.1

23. Iron (III) transport via diffusion (extracellular to periplasm)
   Fe3+ [extracellular space] ⇌ Fe3+ [periplasm]
   Genes: WP_015457494.1

24. Formate transport via diffusion (extracellular to periplasm)
   Formate [extracellular space] ⇌ Formate [periplasm]
   Genes: WP_015457494.1

25. D-fructose transport via diffusion (extracellular to periplasm)
   D-Fructose [extracellular space] ⇌ D-Fructose [periplasm]

26. D-fructuronate transport via diffusion (extracellular)
   D-Fructuronate [extracellular space] ⇌ D-Fructuronate [periplasm]

27. Fumarate transport via diffusion (extracellular to periplasm)
   Fumarate [extracellular space] ⇌ Fumarate [periplasm]

28. Glycero-3-phosphoethanolamine transport via diffusion (extracellular to periplasm)
   Sn-Glycero-3-phosphoethanolamine [extracellular space] ⇌ Sn-Glycero-3-phosphoethanolamine [periplasm]

29. D-galactose transport via diffusion (extracellular to periplasm)
   D-Galactose [extracellular space] ⇌ D-Galactose [periplasm]

30. D-galacturonate transport via diffusion (extracellular to periplasm)
   D-Galacturonate [extracellular space] ⇌ D-Galacturonate [periplasm]
   Genes: WP_015457494.1

31. D-gluconate transport via diffusion (extracellular to periplasm)
   D-Gluconate [extracellular space] ⇌ D-Gluconate [periplasm]

32. Glucose transport via diffusion (extracellular to periplasm)
   D-Glucose [extracellular space] ⇌ D-Glucose [periplasm]

33. D-glucuronat transport via diffusion (extracellular to periplasm)
   D-Glucuronate [extracellular space] ⇌ D-Glucuronate [periplasm]
   Genes: WP_015457494.1

34. L-glutamate transport via diffusion (extracellular to periplasm)
   L-Glutamate [extracellular space] ⇌ L-Glutamate [periplasm]

35. Glycerol transport via diffusion (extracellular to periplasm)
   Glycerol [extracellular space] ⇌ Glycerol [periplasm]
   Genes: WP_015457494.1

36. H2O transport via diffusion (extracellular to periplasm)
   H2O [extracellular space] ⇌ H2O [periplasm]
   Genes: WP_015457494.1 or WP_015459120.1 or WP_015460115.1 (can also be spontaneous)

37. Hydrogen transport via diffusion (extracellular to periplasm)
   H2 [extracellular space] ⇌ H2 [periplasm]
   Genes: WP_015457494.1

38. Mercury (Hg+2) transport via diffusion (extracellular to periplasm)
   Hg2+ [extracellular space] ⇌ Hg2+ [periplasm]

39. Proton transport via diffusion (extracellular to periplasm)
   H+ [extracellular space] ⇌ H+ [periplasm]
   Genes: WP_015457494.1

40. Hexanoate transport via diffusion (extracellular to periplasm)
   Hexanoate (n-C6:0) [extracellular space] ⇌ Hexanoate (n-C6:0) [periplasm]

41. Hypoxanthine transport via diffusion (extracellular to periplasm)
   Hypoxanthine [extracellular space] ⇌ Hypoxanthine [periplasm]
   Genes: WP_015457494.1

42. L-isoleucine transport via diffusion (extracellular to periplasm)
   L-Isoleucine [extracellular space] ⇌ L-Isoleucine [periplasm]
   Genes: WP_015457494.1

43. Inositol transport via diffusion (extracellular to periplasm)
   Myo-Inositol [extracellular space] ⇌ Myo-Inositol [periplasm]

44. Isethionate transport via diffusion (extracellular to periplasm)
   Isethionic acid [extracellular space] ⇌ Isethionic acid [periplasm]
   Genes: WP_015457494.1

45. Potassium transport via diffusion (extracellular to periplasm)
   Potassium [extracellular space] ⇌ Potassium [periplasm]
   Genes: WP_015457494.1

46. L-alanyl-D-glutamate transport via diffusion (extracellular to periplasm)
   L-alanine-D-glutamate [extracellular space] ⇌ L-alanine-D-glutamate [periplasm]

47. L-leucine transport via diffusion (extracellular to periplasm)
   L-Leucine [extracellular space] ⇌ L-Leucine [periplasm]
   Genes: WP_015457494.1

48. L-lysine transport via diffusion (extracellular to periplasm)
   L-Lysine [extracellular space] ⇌ L-Lysine [periplasm]
   Genes: WP_015457494.1

49. D-Malate transport via diffusion (extracellular to periplasm)
   D-Malate [extracellular space] ⇌ D-Malate [periplasm]

50. Malate transport via diffusion (extracellular to periplasm)
   L-Malate [extracellular space] ⇌ L-Malate [periplasm]

51. Melibiose transport via diffusion (extracellular to periplasm)
   Melibiose [extracellular space] ⇌ Melibiose [periplasm]

52. Methanol transport via diffusion (extracellular to periplasm)
   Methanol [extracellular space] ⇌ Methanol [periplasm]
   Genes: WP_015457494.1

53. Magnesium (Mg+2) transport via diffusion (extracellular to periplasm)
   Magnesium [extracellular space] ⇌ Magnesium [periplasm]
   Genes: WP_015457494.1

54. Manganese (Mn+2) transport via diffusion (extracellular to periplasm)
   Mn2+ [extracellular space] ⇌ Mn2+ [periplasm]
   Genes: WP_015457494.1

55. Molybdate transport via diffusion (extracellular to periplasm)
   Molybdate [extracellular space] ⇌ Molybdate [periplasm]
   Genes: WP_015457494.1

56. Nitrious oxide transport via diffusion (extracellular to periplasm)
   Nitrous oxide [extracellular space] ⇌ Nitrous oxide [periplasm]

57. Sodium transport via diffusion (extracellular to periplasm)
   Sodium [extracellular space] ⇌ Sodium [periplasm]
   Genes: WP_015457494.1

58. Ammonia transport via diffusion (extracellular to periplasm)
   Ammonium [extracellular space] ⇌ Ammonium [periplasm]
   Genes: WP_015457494.1 (can also be spontaneous)

59. Nickel transport via diffusion (extracellular to periplasm)
   Nickel [extracellular space] ⇌ Nickel [periplasm]
   Genes: WP_015457494.1

60. Nitrite transport via diffusion (extracellular to periplasm)
   Nitrite [extracellular space] ⇌ Nitrite [periplasm]
   Genes: WP_015457494.1

61. Nitrate transport via diffusion (extracellular to periplasm)
   Nitrate [extracellular space] ⇌ Nitrate [periplasm]
   Genes: WP_015457494.1

62. Oxaloacetate transport via diffusion extracellular to periplasm, EC 5.3.2.2
   Oxaloacetate [extracellular space] ⇌ Oxaloacetate [periplasm]

63. Octanoate transport via diffusion (extracellular to periplasm)
   Octanoate (n-C8:0) [extracellular space] ⇌ Octanoate (n-C8:0) [periplasm]

64. Orotate transport via diffusion (extracellular to periplasm)
   Orotate [extracellular space] ⇌ Orotate [periplasm]

65. Phenethylacetaldehyde transport via diffusion (extracellular to periplasm)
   Phenylacetaldehyde [extracellular space] ⇌ Phenylacetaldehyde [periplasm]

66. Phosphate transport via diffusion (extracellular to periplasm)
   Phosphate [extracellular space] ⇌ Phosphate [periplasm]
   Genes: WP_015457494.1

67. Propionate transport via diffusion
   Propionate (n-C3:0) [extracellular space] ⇌ Propionate (n-C3:0) [periplasm]
   Genes: WP_015457494.1

68. L-Prolinylglycine transport via diffusion (extracellular to periplasm)
   L-Prolinylglycine [extracellular space] ⇌ L-Prolinylglycine [periplasm]

69. L-proline transport via diffusion (extracellular to periplasm)
   L-Proline [extracellular space] ⇌ L-Proline [periplasm]

70. Pyruvate transport via diffusion (extracellular to periplasm)
   Pyruvate [extracellular space] ⇌ Pyruvate [periplasm]
   Genes: WP_015457494.1

71. Shikimate transport via diffusion (extracellular to periplasm)
   Shikimate [extracellular space] ⇌ Shikimate [periplasm]

72. Sulfite transport via diffusion (extracellular to periplasm)
   Sulfite [extracellular space] ⇌ Sulfite [periplasm]
   Genes: WP_015457494.1

73. Sulfate transport via diffusion (extracellular to periplasm)
   Sulfate [extracellular space] ⇌ Sulfate [periplasm]
   Genes: WP_015457494.1

74. Sulfoaceate transport via diffusion (extracellular to periplasm)
   Sulfoacetate [extracellular space] ⇌ Sulfoacetate [periplasm]
   Genes: WP_015457494.1

75. L-threonine transport via diffusion (extracellular to periplasm)
   L-Threonine [extracellular space] ⇌ L-Threonine [periplasm]

76. Thiosulfate transport via diffusion (extracellular to periplasm)
   Thiosulfate [extracellular space] ⇌ Thiosulfate [periplasm]
   Genes: WP_015457494.1

77. L-valine transport via diffusion (extracellular to periplasm)
   L-Valine [extracellular space] ⇌ L-Valine [periplasm]
   Genes: WP_015457494.1

78. Zinc (Zn+2) transport via diffusion (extracellular to periplasm)
   Zinc [extracellular space] ⇌ Zinc [periplasm]
   Genes: WP_015457494.1

Subsystem: Transport, Outer Membrane Porin